Coenzyme A biosynthesis in Maritimibacter harenae

Class: Cofactor biosynthesis. Proteins placed by automatic annotation (unreviewed entries).

Sub-pathway: CoA from (R)-pantothenate
Step 1 of 5: pantothenate kinase (EC 2.7.1.33). Genes: coaX (GQE99_13215, A0A845M1Q8)
  (R)-pantothenate + ATP = (R)-4'-phosphopantothenate + ADP + H(+) [RHEA:16373]
Step 3 of 5: phosphopantothenoylcysteine decarboxylase (EC 4.1.1.36); phosphopantothenate--cysteine ligase (CTP) (EC 6.3.2.5). Genes: coaBC (GQE99_05350, A0A845LWW3)
  N-[(R)-4-phosphopantothenoyl]-L-cysteine + H(+) = (R)-4'-phosphopantetheine + CO2 [RHEA:16793]
  (R)-4'-phosphopantothenate + L-cysteine + CTP = N-[(R)-4-phosphopantothenoyl]-L-cysteine + CMP + diphosphate + H(+) [RHEA:19397]
Step 4 of 5: pantetheine-phosphate adenylyltransferase (EC 2.7.7.3). Genes: coaD (GQE99_08335, A0A845M0A8)
  (R)-4'-phosphopantetheine + ATP + H(+) = 3'-dephospho-CoA + diphosphate [RHEA:19801]
Step 5 of 5: dephospho-CoA kinase (EC 2.7.1.24). Genes: coaE (GQE99_03585, A0A845LZ84)
  3'-dephospho-CoA + ATP = ADP + CoA + H(+) [RHEA:18245]
